Organism: Geococcyx californianus. Proteins placed by automatic annotation (unreviewed entries).

Sub-pathway: (S)-lactate from pyruvate
Step 1 of 1: L-lactate dehydrogenase (EC 1.1.1.27). Genes: Ldhb (GEOCAL_R00075, A0A7K4J1X0), Ldha (GEOCAL_R10050, A0A7K4JAV8)
  (S)-lactate + NAD(+) = pyruvate + NADH + H(+) [RHEA:23444]

Pathway: pyruvate fermentation to lactate (fermentation) in Geococcyx californianus.
